MapMan bin: External stimuli response > light > UV-A/blue light > zeitlupe-mediated photoperception > substrate adaptor of SCF E3 ubiquitin ligase complex (ADO)
Species: Tarenaya hassleriana
Database: MapMan bin assignment (PLAZA 5.0)
Identifier: 26.1.2.3.1
Parent bin: External stimuli response > light > UV-A/blue light > zeitlupe-mediated photoperception

Genes assigned to this bin (4):
THA.LOC104807921, THA.LOC104821904, THA.LOC104813517, THA.LOC104820206
